S-adenosyl-L-methionine biosynthesis in Trypanosoma conorhini

Class: Amino-acid biosynthesis. Proteins placed by automatic annotation (unreviewed entries).

Sub-pathway: S-adenosyl-L-methionine from L-methionine
Step 1 of 1: methionine adenosyltransferase (EC 2.5.1.6). Genes: Tco025E_09980 (A0A3R7JU94)
  L-methionine + ATP + H2O = S-adenosyl-L-methionine + phosphate + diphosphate [RHEA:21080]
